Phenylacetate degradation in Rhodoblastus sphagnicola

Class: Aromatic compound metabolism. Proteins placed by automatic annotation (unreviewed entries).

Member: phenylacetate--CoA ligase (EC 6.2.1.30). Genes: CCR94_19100 (A0A2S6N035)
  2-phenylacetate + ATP + CoA = phenylacetyl-CoA + AMP + diphosphate [RHEA:20956]
